Organism: Phocoenobacter uteri. Proteins placed by automatic annotation (unreviewed entries).

Sub-pathway: D-ribose 5-phosphate from beta-D-ribopyranose
Step 1 of 2: D-ribose pyranase (EC 5.4.99.62). Genes: rbsD (NCTC12872_00903, A0A379C9I9)
  beta-D-ribopyranose = beta-D-ribofuranose [RHEA:25432]
Step 2 of 2: ribokinase (EC 2.7.1.15). Genes: rbsK (NCTC12872_00907, A0A379C9Y5)
  D-ribose + ATP = D-ribose 5-phosphate + ADP + H(+) [RHEA:13697]

Pathway: D-ribose degradation (carbohydrate metabolism) in Phocoenobacter uteri.
